Taurine Metabolism (SMP0382077)

Organism: Brachyspira pilosicoli B2904
Category: Metabolite Pathway / Metabolic
Propagated by homology from SMP0000797

Summary:
Taurine enters into the cytoplasm through a taurine ATP-binding cassette (ABC) transporters. Once inside, the enzyme taurine dioxygenase encourages the interaction between taurine, oxoglutaric acid and oxygen resulting in the release of succinic acid, sulfite, aminoacetaldehyde, and carbon dioxide.

Compounds and other labels in the diagram:
ABC Transporter; Aminoacetaldehyde; Oxoglutaric acid; Protein; Succinic acid; Sulfite; Taurine